MapMan bin: Photosynthesis > photophosphorylation > photosystem II > photosynthetic acclimation > non-photochemical quenching (NPQ) > qH-type antenna quenching > NPQ-regulatory protein (SOQ1)
Species: Tarenaya hassleriana
Database: MapMan bin assignment (PLAZA 5.0)
Identifier: 1.1.1.5.3.2.2
Parent bin: Photosynthesis > photophosphorylation > photosystem II > photosynthetic acclimation > non-photochemical quenching (NPQ) > qH-type antenna quenching

Genes assigned to this bin (2):
- THA.LOC104816864
- THA.LOC104820617
